Organism: Anthoceros agrestis
Source: MapMan bin assignment (PLAZA 5.0)

Genes assigned to this bin (1):
- AagrBONN_evm.TU.Sc2ySwM_344.2475

MapMan bin: Protein biosynthesis > organelle machinery > plastidial ribosome > large ribosomal subunit proteome > component psRPL17
Identifier: 17.7.2.1.15
Parent bin: Protein biosynthesis > organelle machinery > plastidial ribosome > large ribosomal subunit proteome
